Organism: Cynara cardunculus var. scolymus. Proteins placed by automatic annotation (unreviewed entries).

Sub-pathway: sulfite from sulfate
Step 2 of 3: adenylyl-sulfate kinase (EC 2.7.1.25). Genes: Ccrd_018990 (A0A103Y570), Ccrd_007353 (A0A118JTP8), Ccrd_012698 (A0A124SHA6)
  adenosine 5'-phosphosulfate + ATP = 3'-phosphoadenylyl sulfate + ADP + H(+) [RHEA:24152]

Pathway: hydrogen sulfide biosynthesis (sulfur metabolism) in Cynara cardunculus var. scolymus.
